DTDP-L-rhamnose biosynthesis in Roseivirga echinicomitans

Class: Carbohydrate biosynthesis. Proteins placed by automatic annotation (unreviewed entries).

Member: dTDP-4-dehydrorhamnose 3,5-epimerase (EC 5.1.3.13). Genes: AWN68_15035 (A0A150XUY6)
  dTDP-4-dehydro-6-deoxy-alpha-D-glucose = dTDP-4-dehydro-beta-L-rhamnose [RHEA:16969]
Member: dTDP-4-dehydrorhamnose reductase (EC 1.1.1.133). Genes: AWN68_14725 (A0A150XV53)
  dTDP-beta-L-rhamnose + NADP(+) = dTDP-4-dehydro-beta-L-rhamnose + NADPH + H(+) [RHEA:21796]
